Vitamin B6 metabolism in Kluyvera georgiana ATCC 51603
Subsystem of AGORA2 Kluyvera georgiana ATCC 51603, a genome-scale metabolic model of Kluyvera georgiana ATCC 51603, version 2.01. It holds 13 reactions and 12 genes.
Reactions are grouped by the subsystem they have in other AGORA2 strains.

reaction | equation | compartment | EC | gene rule | PMID
E4PD: Erythrose 4-phosphate dehydrogenase | D-Erythrose 4-phosphate + H2O + NAD+ <=> 4-Phospho-D-erythronate + 2 H+ + NADH | cytoplasm | 1.2.1.72 | M989_RS13825 or M989_RS11060 or M989_RS04560 | -
PERD: Erythronate 4-phosphate (4per) dehydrogenase | 4-Phospho-D-erythronate + NAD+ <=> H+ + NADH + 2-Oxo-3-hydroxy-4-phosphobutanoate | cytoplasm | 1.1.1.290 | M989_RS07320 | -
OHPBAT: O-Phospho-4-hydroxy-L-threonine:2-oxoglutarate aminotransferase | L-glutamate + 2-Oxo-3-hydroxy-4-phosphobutanoate <=> 2-Oxoglutarate + O-Phospho-4-hydroxy-L-threonine | cytoplasm | 2.6.1.52 | M989_RS21615 | -
4HTHRS: 4-Hydroxy-L-threonine synthase | H2O + O-Phospho-4-hydroxy-L-threonine => 4-Hydroxy-L-threonine + phosphate | cytoplasm | 4.2.3.1 | M989_RS17125 | -
PHTHRDH: NAD-dependent threonine 4-phosphate dehydrogenase | NAD+ + O-Phospho-4-hydroxy-L-threonine <=> 2-Amino-3-oxo-4-phosphonooxybutyrate + H+ + NADH | cytoplasm | 1.1.1.262 | M989_RS11510 or M989_RS17425 | -
PDX5PSYN: pyridoxine 5-phosphate synthase | 3-Amino-2-oxopropyl phosphate + 1-deoxy-D-xylulose 5-phosphate => 2 H2O + H+ + Pyridoxine 5-phosphate + phosphate | cytoplasm | 2.6.99.2 | M989_RS06330 | -
PDX5PO: Pyridoxine 5-Phosphate Oxidase | O2 + Pyridoxine 5-phosphate => Hydrogen peroxide + Pyridoxal 5-phosphate | cytoplasm | 1.4.3.5 | M989_RS12405 | -
PDX5PO2: pyridoxine 5-phosphate oxidase (anaerboic | NAD+ + Pyridoxine 5-phosphate => H+ + NADH + Pyridoxal 5-phosphate | cytoplasm | 1.4.3.5 | - | -
PLPS: Pyridoxine biosynthesis glutamine amidotransferase | Glyceraldehyde 3-phosphate + L-glutamine + D-ribulose 5-phosphate(2-) => L-glutamate + 3 H2O + H+ + phosphate + Pyridoxal 5-phosphate | cytoplasm | 2.4.2.- | - | -
PYDAMK: Pyridoxamine Kinase | ATP + Pyridoxamine => ADP + H+ + Pyridoxamine 5-phosphate | cytoplasm | 2.7.1.35 | M989_RS12395 or M989_RS06985 | -
PYAM5POr: Pyridoxamine 5-Phosphate Oxidase | H2O + O2 + Pyridoxamine 5-phosphate => Hydrogen peroxide + Ammonium + Pyridoxal 5-phosphate | cytoplasm | 1.4.3.5 | M989_RS12405 | -
PYDXK: Pyridoxal Kinase | ATP + Pyridoxal => ADP + H+ + Pyridoxal 5-phosphate | cytoplasm | 2.7.1.35 | M989_RS12395 or M989_RS06985 | -
PYDXNK: Pyridoxine Kinase | ATP + Pyridoxine => ADP + H+ + Pyridoxine 5-phosphate | cytoplasm | 2.7.1.35 | M989_RS12395 or M989_RS06985 | -

Genes: M989_RS17125, M989_RS13825, M989_RS11060, M989_RS04560, M989_RS21615, M989_RS12405, M989_RS06330, M989_RS07320, M989_RS11510, M989_RS17425, M989_RS12395, M989_RS06985